Fatty acid activation in Alicyclobacillus mali NBRC 102425
Subsystem of EMBL GEMs Alicyclobacillus mali NBRC 102425, a genome-scale metabolic model of Alicyclobacillus mali NBRC 102425. It holds 4 reactions and 4 genes.
The model file names no subsystems; reactions are grouped by the subsystem or pathway that their identifiers have in BiGG, VMH, KEGG or MetaCyc, so a group may be only a fragment of its pathway.

1. Fatty acid  CoA ligase  hexadecanoate (FACOAL160), EC 6.2.1.3
   ATP + CoA + Hexadecanoate (n-C16:0) => AMP + Palmitoyl-CoA (n-C16:0CoA) + Diphosphate  (cytosol)
   Genes: WP_067847184.1 or WP_067850041.1 or WP_067850401.1 or WP_067851341.1

2. Fatty acid  CoA ligase  hexadecenoate (FACOAL161)
   ATP + CoA + Hexadecenoate (n-C16:1) => AMP + Hexadecenoyl-CoA (n-C16:1CoA) + Diphosphate  (cytosol)
   Genes: WP_067850041.1 or WP_067850401.1 or WP_067851341.1

3. Fatty acid  CoA ligase  octadecanoate (FACOAL180), EC 6.2.1.3
   ATP + CoA + Octadecanoate (n-C18:0) => AMP + Diphosphate + Stearoyl-CoA (n-C18:0CoA)  (cytosol)
   Genes: WP_067847184.1

4. Fatty acid  CoA ligase  octadecenoate (FACOAL181)
   ATP + CoA + Octadecenoate (n-C18:1) => AMP + Octadecenoyl-CoA (n-C18:1CoA) + Diphosphate  (cytosol)
   Genes: WP_067850041.1 or WP_067850401.1 or WP_067851341.1